A KEGG organism pathway
Organism: Christiangramia salexigens (Prokaryotes > Bacteria > Bacteroidota > Christiangramia)
Projected from a reference pathway through KEGG orthologs, so not all of it need apply to this organism.

[Reactions]
Trinitrotoluene => 4-Hydroxylamino-2,6-dinitrotoluene. Trinitrotoluene + 2 NADPH + 2 H+ <=> 4-Hydroxylamino-2,6-dinitrotoluene + 2 NADP+ + H2O (R08014, EC 1.-.-.-). Catalysed by N-ethylmaleimide reductase: LPB144_05065.
Trinitrotoluene => 4-Hydroxylamino-2,6-dinitrotoluene. Trinitrotoluene + 2 NADH + 2 H+ <=> 4-Hydroxylamino-2,6-dinitrotoluene + 2 NAD+ + H2O (R08017, EC 1.-.-.-). Catalysed by N-ethylmaleimide reductase: LPB144_05065.
Trinitrotoluene => 2-Hydroxylamino-4,6-dinitrotoluene. Trinitrotoluene + 2 NADH + 2 H+ <=> 2-Hydroxylamino-4,6-dinitrotoluene + 2 NAD+ + H2O (R08042, EC 1.-.-.-). Catalysed by N-ethylmaleimide reductase: LPB144_05065.

Name of this pathway: Nitrotoluene degradation - Christiangramia salexigens
KEGG pathway grl00633
Class: Metabolism > Xenobiotics biodegradation and metabolism
